Organism: Allochromatium warmingii. Proteins placed by automatic annotation (unreviewed entries).

Other members. Genes: SAMN05421644_11146 (A0A1H3E487)

Pathway: osmoregulated periplasmic glucan (OPG) biosynthesis (glycan metabolism) in Allochromatium warmingii.
